Xylan degradation in Paenibacillus montanisoli

Class: Glycan degradation. Proteins placed by automatic annotation (unreviewed entries).

Other members. Genes: DL346_22310 (A0A328U4T3)
